Fatty acids biosynthesis in Mycobacteroides abscessus ATCC 19977

Genome GCF_000069185.1 (Actinomycetota); 10 of 15 orthologous groups present.

- FabD, Malonyl CoA-acyl carrier protein transacylase (COG0331; EC 2.3.1.39): MAB_RS07795 (WP_005110153.1, 3092 aa), MAB_RS09615 (WP_005087565.1, 310 aa), MAB_RS10410 (WP_005080188.1, 313 aa)
- FabH, 3-oxoacyl-[acyl-carrier-protein] synthase III (COG0332; EC 2.3.1.41;EC 2.3.1.180): MAB_RS05935 (WP_005109965.1, 340 aa), MAB_RS11060 (WP_005110699.1, 337 aa), MAB_RS18130 (WP_005080899.1, 341 aa)
- FabG, 3-oxoacyl-[acyl-carrier-protein] reductase (COG1028; EC 1.1.1.100): MAB_RS00435 (WP_005086116.1, 245 aa), MAB_RS00510 (WP_005112839.1, 276 aa), MAB_RS00515 (WP_005086134.1, 264 aa), MAB_RS00650 (WP_005112856.1, 276 aa), MAB_RS00975 (WP_005112883.1, 257 aa), MAB_RS01445 (WP_005083761.1, 260 aa), MAB_RS01635 (WP_005092036.1, 252 aa), MAB_RS02005 (WP_005063198.1, 259 aa), MAB_RS02065 (WP_005083569.1, 292 aa), MAB_RS02760 (WP_005113124.1, 321 aa), MAB_RS03180 (WP_005089068.1, 262 aa), MAB_RS03225 (WP_005072792.1, 260 aa), MAB_RS03230 (WP_005092227.1, 303 aa), MAB_RS03645 (WP_005085604.1, 273 aa), MAB_RS04340 (WP_005113291.1, 247 aa), MAB_RS04375 (WP_005092652.1, 256 aa), MAB_RS04905 (WP_005113356.1, 3697 aa), MAB_RS04970 (WP_005113366.1, 258 aa), MAB_RS06295 (WP_005114066.1, 284 aa), MAB_RS06340 (WP_005084281.1, 250 aa), MAB_RS07255 (WP_005110110.1, 277 aa), MAB_RS10400 (WP_005080193.1, 256 aa), MAB_RS10820 (WP_005110643.1, 1010 aa), MAB_RS11260 (WP_005110720.1, 85 aa), MAB_RS11285 (WP_005096246.1, 2121 aa), MAB_RS11515 (WP_005110759.1, 1985 aa), MAB_RS12400 (WP_005110926.1, 227 aa), MAB_RS13820 (WP_005057861.1, 240 aa), MAB_RS14965 (WP_005111461.1, 288 aa), MAB_RS15625 (WP_005081811.1, 272 aa), MAB_RS15960 (WP_005111620.1, 2093 aa), MAB_RS17375 (WP_005056573.1, 269 aa), MAB_RS17445 (WP_005081156.1, 307 aa), MAB_RS19475 (WP_005080449.1, 273 aa), MAB_RS20005 (WP_005080329.1, 276 aa), MAB_RS21070 (WP_005078006.1, 301 aa), MAB_RS21180 (WP_005086382.1, 261 aa), MAB_RS22130 (WP_005112326.1, 278 aa), MAB_RS22505 (WP_005079898.1, 452 aa), MAB_RS22735 (WP_005114771.1, 263 aa), MAB_RS23305 (WP_005063805.1, 288 aa), MAB_RS23445 (WP_005079722.1, 263 aa), MAB_RS23570 (WP_005079692.1, 257 aa), MAB_RS23610 (WP_005079683.1, 262 aa), MAB_RS23685 (WP_005079667.1, 258 aa), MAB_RS24865 (WP_005082806.1, 245 aa)
- FabI, Enoyl-[acyl-carrier-protein] reductase (COG0623; EC 1.3.1.9): MAB_RS13815 (WP_005087822.1, 269 aa)
- FabB, 3-oxoacyl-[acyl-carrier-protein] synthase (COG0304; EC 2.3.1.41): MAB_RS07795 (WP_005110153.1, 3092 aa), MAB_RS09605 (WP_005060589.1, 417 aa), MAB_RS10380 (WP_005110525.1, 437 aa), MAB_RS10385 (WP_005092412.1, 380 aa), MAB_RS10390 (WP_005110527.1, 429 aa), MAB_RS10395 (WP_005118792.1, 418 aa), MAB_RS23325 (WP_005079746.1, 419 aa)
- PaaJ, Acetyl-CoA acetyltransferase (COG0183; EC 2.3.1.9): MAB_RS02055 (WP_005092086.1, 400 aa), MAB_RS03190 (WP_005085465.1, 382 aa), MAB_RS03250 (WP_005085491.1, 386 aa), MAB_RS03280 (WP_005089076.1, 387 aa), MAB_RS04395 (WP_005086688.1, 384 aa), MAB_RS04400 (WP_005083334.1, 356 aa), MAB_RS04460 (WP_005063664.1, 402 aa), MAB_RS04725 (WP_005113327.1, 406 aa), MAB_RS05210 (WP_005083037.1, 426 aa), MAB_RS06205 (WP_005066508.1, 405 aa), MAB_RS07550 (WP_005084654.1, 395 aa), MAB_RS09540 (WP_005067338.1, 402 aa), MAB_RS10495 (WP_005110553.1, 388 aa), MAB_RS13300 (WP_005057979.1, 401 aa), MAB_RS14980 (WP_005111467.1, 401 aa), MAB_RS17525 (WP_005081124.1, 397 aa), MAB_RS19385 (WP_005112031.1, 500 aa), MAB_RS21130 (WP_005085871.1, 351 aa), MAB_RS21135 (WP_005085868.1, 396 aa), MAB_RS22500 (WP_005063992.1, 443 aa)
- FadB, 3-hydroxyacyl-CoA dehydrogenase (COG1250; EC 1.1.1.35): MAB_RS03980 (WP_005092523.1, 294 aa), MAB_RS03990 (WP_005113234.1, 297 aa), MAB_RS04465 (WP_005083313.1, 719 aa), MAB_RS04735 (WP_005083218.1, 289 aa), MAB_RS20755 (WP_005062138.1, 289 aa), MAB_RS22730 (WP_005133519.1, 309 aa)
- CaiD, Enoyl-CoA hydratase/carnithine racemase (COG1024; EC 4.2.1.17;EC 4.2.1.149): MAB_RS00670 (WP_005112858.1, 260 aa), MAB_RS01740 (WP_005087054.1, 273 aa), MAB_RS03220 (WP_005085480.1, 252 aa), MAB_RS04380 (WP_005086691.1, 270 aa), MAB_RS04390 (WP_005083337.1, 261 aa), MAB_RS04465 (WP_005083313.1, 719 aa), MAB_RS04730 (WP_005113991.1, 246 aa), MAB_RS04740 (WP_005113330.1, 267 aa), MAB_RS05005 (WP_005063562.1, 243 aa), MAB_RS05115 (WP_005063534.1, 221 aa), MAB_RS05560 (WP_005082912.1, 259 aa), MAB_RS06170 (WP_005066501.1, 260 aa), MAB_RS06180 (WP_005109991.1, 343 aa), MAB_RS07705 (WP_005110142.1, 261 aa), MAB_RS12565 (WP_005079467.1, 216 aa), MAB_RS13890 (WP_005057847.1, 269 aa), MAB_RS15835 (WP_005081745.1, 252 aa), MAB_RS16625 (WP_005081472.1, 255 aa), MAB_RS16990 (WP_005111769.1, 306 aa), MAB_RS17150 (WP_005111786.1, 264 aa), MAB_RS19540 (WP_012296694.1, 258 aa), MAB_RS19550 (WP_005080429.1, 302 aa), MAB_RS21110 (WP_005112225.1, 265 aa), MAB_RS22445 (WP_005071548.1, 265 aa), MAB_RS23135 (WP_005079775.1, 268 aa), MAB_RS23225 (WP_005063784.1, 252 aa)
- CaiA, Acyl-CoA dehydrogenase (COG1960; EC 1.3.99.-): MAB_RS00475 (WP_005072191.1, 381 aa), MAB_RS00525 (WP_005112840.1, 393 aa), MAB_RS01425 (WP_005090631.1, 411 aa), MAB_RS01735 (WP_005083663.1, 397 aa), MAB_RS01800 (WP_005083642.1, 393 aa), MAB_RS03090 (WP_005113153.1, 715 aa), MAB_RS03110 (WP_005085436.1, 400 aa), MAB_RS03155 (WP_005113157.1, 317 aa), MAB_RS03160 (WP_005113158.1, 321 aa), MAB_RS03165 (WP_005113160.1, 386 aa), MAB_RS03175 (WP_005113162.1, 380 aa), MAB_RS03260 (WP_005085495.1, 353 aa), MAB_RS03265 (WP_005064823.1, 387 aa), MAB_RS04315 (WP_005092635.1, 387 aa), MAB_RS05565 (WP_005082911.1, 389 aa), MAB_RS05580 (WP_005092833.1, 382 aa), MAB_RS06185 (WP_005084251.1, 382 aa), MAB_RS07325 (WP_005110117.1, 427 aa), MAB_RS09475 (WP_005085196.1, 379 aa), MAB_RS09535 (WP_005074754.1, 386 aa), MAB_RS10630 (WP_005110589.1, 381 aa), MAB_RS10650 (WP_005110594.1, 399 aa), MAB_RS11615 (WP_005110776.1, 380 aa), MAB_RS12215 (WP_005110899.1, 428 aa), MAB_RS12540 (WP_005093301.1, 349 aa), MAB_RS12710 (WP_005111017.1, 409 aa), MAB_RS12715 (WP_005079606.1, 382 aa), MAB_RS14960 (WP_005111459.1, 422 aa), MAB_RS15420 (WP_005081873.1, 384 aa), MAB_RS15825 (WP_005115331.1, 413 aa), MAB_RS15830 (WP_005111606.1, 400 aa), MAB_RS17660 (WP_005111838.1, 582 aa), MAB_RS17685 (WP_005094221.1, 470 aa), MAB_RS17690 (WP_005056417.1, 403 aa), MAB_RS18145 (WP_005111902.1, 551 aa), MAB_RS18150 (WP_005111903.1, 577 aa), MAB_RS18195 (WP_005088450.1, 649 aa), MAB_RS18345 (WP_005080817.1, 387 aa), MAB_RS18435 (WP_005080787.1, 420 aa), MAB_RS19555 (WP_005112064.1, 544 aa), MAB_RS20905 (WP_005112212.1, 422 aa), MAB_RS21080 (WP_005094904.1, 392 aa), MAB_RS21085 (WP_005112221.1, 365 aa), MAB_RS21980 (WP_005089385.1, 727 aa), MAB_RS22475 (WP_005112395.1, 611 aa), MAB_RS22975 (WP_005079808.1, 386 aa), MAB_RS23330 (WP_005112513.1, 393 aa), MAB_RS24855 (WP_005082804.1, 429 aa)
- AcpP, Acyl carrier protein (COG0236): MAB_RS01055 (WP_005112891.1, 1782 aa), MAB_RS04905 (WP_005113356.1, 3697 aa), MAB_RS08715 (WP_005085018.1, 91 aa), MAB_RS09610 (WP_005060591.1, 102 aa), MAB_RS10375 (WP_005092414.1, 167 aa), MAB_RS10820 (WP_005110643.1, 1010 aa), MAB_RS11285 (WP_005096246.1, 2121 aa), MAB_RS11505 (WP_005088747.1, 1257 aa), MAB_RS11510 (WP_005086046.1, 1681 aa), MAB_RS15035 (WP_005111488.1, 1183 aa), MAB_RS15960 (WP_005111620.1, 2093 aa), MAB_RS17075 (WP_005111775.1, 1163 aa), MAB_RS18140 (WP_005080896.1, 82 aa), MAB_RS20775 (WP_005086331.1, 2581 aa)
Not found in this genome: AccA (COG0825), AccB (COG0511), AccC (COG0439), AccD (COG0777), FabA (COG0764)
